Organism: Desulfovibrio ferrophilus. Proteins placed by automatic annotation (unreviewed entries).

Sub-pathway: 2-oxobutanoate from pyruvate
Step 1 of 3: (R)-citramalate synthase (EC 2.3.3.21). Genes: DFE_0880 (A0A2Z6AWP5)
  pyruvate + acetyl-CoA + H2O = (3R)-citramalate + CoA + H(+) [RHEA:19045]

Sub-pathway: L-isoleucine from 2-oxobutanoate
Step 1 of 4: acetolactate synthase (EC 2.2.1.6). Genes: DFE_0523 (A0A2Z6AVH3), DFE_0524 (A0A2Z6AVK5), DFE_0749 (A0A2Z6AWA3), ilvH (DFE_0750, A0A2Z6AWC3), DFE_2474 (A0A2Z6B198)
  2 pyruvate + H(+) = (2S)-2-acetolactate + CO2 [RHEA:25249]
Step 2 of 4: ketol-acid reductoisomerase (NADP(+)) (EC 1.1.1.86); ketol-acid reductoisomerase [NAD(P)(+)] (EC 1.1.1.383). Genes: ilvC (DFE_0751, A0A2Z6AW47)
  (2R)-2,3-dihydroxy-3-methylbutanoate + NADP(+) = (2S)-2-acetolactate + NADPH + H(+) [RHEA:22068]
  (2R,3R)-2,3-dihydroxy-3-methylpentanoate + NADP(+) = (S)-2-ethyl-2-hydroxy-3-oxobutanoate + NADPH + H(+) [RHEA:13493]
Step 3 of 4: dihydroxy-acid dehydratase (EC 4.2.1.9). Genes: ilvD (DFE_2642, A0A2Z6B1N6)
  (2R,3R)-2,3-dihydroxy-3-methylpentanoate = (S)-3-methyl-2-oxopentanoate + H2O [RHEA:27694]
  (2R)-2,3-dihydroxy-3-methylbutanoate = 3-methyl-2-oxobutanoate + H2O [RHEA:24809]
Step 4 of 4: branched-chain-amino-acid transaminase (EC 2.6.1.42). Genes: ilvE (DFE_1169, A0A2Z6AXG3)
  L-leucine + 2-oxoglutarate = 4-methyl-2-oxopentanoate + L-glutamate [RHEA:18321]
  L-valine + 2-oxoglutarate = 3-methyl-2-oxobutanoate + L-glutamate [RHEA:24813]
  L-isoleucine + 2-oxoglutarate = (S)-3-methyl-2-oxopentanoate + L-glutamate [RHEA:24801]

Pathway: L-isoleucine biosynthesis (amino-acid biosynthesis) in Desulfovibrio ferrophilus.
